Ruficoccus sp. ZRK36
====================

Carbohydrate-active enzymes of this genome, by CAZy family (locus or protein name [GenBank protein]).
Taxonomy ID: 2866311
Lineage: cellular organisms; Bacteria; Pseudomonadati; PVC group; Verrucomicrobiota; Opitutia; Puniceicoccales; Cerasicoccaceae; Ruficoccus; unclassified Ruficoccus
Glycoside Hydrolases (GH) in 57 proteins; GlycosylTransferases (GT) in 45 proteins; Polysaccharide Lyases (PL) in 35 proteins; Carbohydrate Esterases (CE) in 10 proteins; Carbohydrate-Binding Modules (CBM) in 14 proteins

GH1
  K0V07_00435 [QYY35955.1]
GH2
  K0V07_13055 [QYY35218.1]
  K0V07_08355 [QYY34329.1]
  K0V07_13995 [QYY35395.1]
  K0V07_11005 [QYY34828.1]
  K0V07_05395 [QYY36911.1]
  K0V07_04325 [QYY36703.1]
GH3
  K0V07_11020 [QYY34831.1]
  K0V07_15250 [QYY35641.1]
  K0V07_14655 [QYY35525.1]
  K0V07_05210 [QYY36875.1]
  K0V07_07135 [QYY37249.1]
GH4
  K0V07_16155 [QYY35819.1]
GH5
  K0V07_14270 [QYY35449.1]
GH10
  K0V07_15260 [QYY35643.1]
GH13
  K0V07_00300 [QYY35929.1]
  K0V07_00185 [QYY35906.1]
GH16
  K0V07_08400 [QYY34338.1]
GH28
  K0V07_05265 [QYY36886.1]
GH29
  K0V07_00410 [QYY35950.1]
  K0V07_00570 [QYY35982.1]
  K0V07_03805 [QYY36601.1]
GH31
  K0V07_11930 [QYY35007.1]
GH36
  K0V07_02600 [QYY36366.1]
GH38
  K0V07_11840 [QYY34991.1]
  K0V07_11000 [QYY34827.1]
GH39
  K0V07_13865 [QYY35369.1]
GH42
  K0V07_12145 [QYY35048.1]
GH77
  K0V07_12815 (MalQ) [QYY35174.1]
GH88
  K0V07_04770 [QYY36791.1]
GH94
  K0V07_04600 [QYY36758.1]
GH117
  K0V07_08655 [QYY34383.1]
  K0V07_12985 [QYY35205.1]
  K0V07_13370 [QYY35277.1]
  K0V07_12245 [QYY35068.1]
GH130
  K0V07_00835 [QYY36029.1]
  K0V07_07235 [QYY37268.1]
GH148
  K0V07_12175 [QYY35054.1]
  K0V07_08220 [QYY37460.1]
  K0V07_07285 [QYY37278.1]
GH151
  K0V07_02620 [QYY36370.1]
GH171
  K0V07_01140 [QYY37470.1]
GH186
  K0V07_11245 [QYY34876.1]
GHnc
  K0V07_08670 [QYY34386.1]
  K0V07_03580 [QYY36556.1]
  K0V07_12020 [QYY35025.1]
  K0V07_03145 [QYY36472.1]
  K0V07_09290 [QYY34502.1]
  K0V07_07125 [QYY37247.1]
  K0V07_04585 [QYY36755.1]
  K0V07_04305 [QYY36699.1]
  K0V07_07180 [QYY37257.1]
  K0V07_07310 [QYY37283.1]
GT1
  K0V07_00755 [QYY36015.1]
GT2
  K0V07_02330 [QYY36314.1]
  K0V07_02970 [QYY36440.1]
  K0V07_00225 [QYY35914.1]
  K0V07_03615 [QYY36563.1]
  K0V07_02375 [QYY36323.1]
  K0V07_02360 [QYY36320.1]
  K0V07_15605 [QYY35712.1]
  K0V07_01875 [QYY36224.1]
  K0V07_11235 (MdoH) [QYY34874.1]
  K0V07_02355 [QYY36319.1]
  K0V07_03620 [QYY36564.1]
  K0V07_07860 [QYY37390.1]
  K0V07_07845 [QYY37387.1]
  K0V07_06240 [QYY37076.1]
GT4
  K0V07_15340 [QYY35659.1]
  K0V07_01755 [QYY36202.1]
  K0V07_03660 [QYY36572.1]
  K0V07_02340 [QYY36316.1]
  K0V07_03640 [QYY36568.1]
  K0V07_13085 [QYY35223.1]
  K0V07_16125 [QYY35813.1]
  K0V07_03650 [QYY36570.1]
  K0V07_02395 [QYY36327.1]
  K0V07_11380 [QYY34903.1]
  K0V07_02325 [QYY36313.1]
  K0V07_02385 [QYY36325.1]
  K0V07_00180 [QYY35905.1]
  K0V07_02400 [QYY36328.1]
  K0V07_06680 [QYY37162.1]
GT5
  K0V07_00740 (GlgA) [QYY36012.1]
GT9
  K0V07_15485 [QYY35688.1]
  K0V07_15480 [QYY35687.1]
GT19
  K0V07_11720 (LpxB) [QYY34968.1]
GT28
  K0V07_15935 [QYY35776.1]
GT30
  K0V07_01775 [QYY36206.1]
GT35
  K0V07_06955 [QYY37215.1]
GT81
  K0V07_00170 [QYY35903.1]
GT119
  K0V07_15940 (FtsW) [QYY37528.1]
  K0V07_01110 [QYY36082.1]
GTnc
  K0V07_02345 [QYY36317.1]
  K0V07_03685 [QYY36577.1]
  K0V07_03655 [QYY36571.1]
  K0V07_07840 [QYY37386.1]
  K0V07_04705 [QYY36779.1]
PL6
  K0V07_05300 [QYY36893.1]
PL12
  K0V07_11935 [QYY35008.1]
PL17
  K0V07_02655 [QYY36377.1]
  K0V07_09285 [QYY34501.1]
PL21+CBM32
  K0V07_03140 [QYY36471.1]
PL22
  K0V07_07925 [QYY37402.1]
  K0V07_07280 [QYY37277.1]
PL33
  K0V07_09325 [QYY34507.1]
  K0V07_08830 [QYY34416.1]
  K0V07_08280 [QYY34314.1]
  K0V07_08175 [QYY37451.1]
  K0V07_04640 [QYY36766.1]
PL34
  K0V07_07255 [QYY37272.1]
PL35
  K0V07_11015 [QYY34830.1]
  K0V07_13010 [QYY35209.1]
  K0V07_12285 [QYY35076.1]
  K0V07_13190 [QYY35244.1]
  K0V07_07960 [QYY37408.1]
PL38
  K0V07_14025 [QYY35401.1]
  K0V07_13230 [QYY35252.1]
PLnc
  K0V07_13150 [QYY35236.1]
  K0V07_13095 [QYY35225.1]
  K0V07_12440 [QYY35105.1]
  K0V07_13885 [QYY35373.1]
  K0V07_01245 [QYY36108.1]
  K0V07_13020 (fragment) [QYY35211.1]
  K0V07_00915 [QYY36044.1]
  K0V07_13015 (fragment) [QYY35210.1]
  K0V07_02170 [QYY36282.1]
  K0V07_09365 [QYY34515.1]
  K0V07_14605 [QYY35515.1]
  K0V07_04625 [QYY36763.1]
PLnc+PL38
  K0V07_09355 [QYY34513.1]
CE2
  K0V07_11295 [QYY34886.1]
CE7
  K0V07_02120 [QYY36273.1]
  K0V07_08530 [QYY34362.1]
CE11
  K0V07_00480 [QYY35964.1]
CE12
  K0V07_13155 [QYY35237.1]
CE20
  K0V07_14650 [QYY35524.1]
  K0V07_08680 [QYY34388.1]
  K0V07_07080 [QYY37238.1]
  K0V07_04300 [QYY36698.1]
CEnc
  K0V07_13930 [QYY35382.1]
CBM2+CBM2+CBM2+GH18
  K0V07_03785 (fragment) [QYY36597.1]
CBM4+GH148
  K0V07_00090 [QYY35887.1]
CBM50
  K0V07_14835 [QYY35560.1]
  K0V07_01845 [QYY36219.1]
  K0V07_11110 [QYY34849.1]
  K0V07_04265 [QYY36692.1]
CBM50+CBM50+CBM50
  K0V07_15945 [QYY35777.1]
CBM67+GH78
  K0V07_14130 [QYY35421.1]
CBMnc
  K0V07_07965 [QYY37409.1]
  K0V07_12310 [QYY35081.1]
  K0V07_13120 [QYY35230.1]
CBMnc+GH13
  K0V07_06970 (GlgB) (fragment) [QYY37490.1]
CBMnc+PL17
  K0V07_00455 [QYY35959.1]